EMBL GEMs Deinococcus ficus DSM 19119: Tyrosine metabolism
Organism: Deinococcus ficus DSM 19119
3 reactions and 3 genes.
The model file names no subsystems; reactions are grouped by the subsystem or pathway that their identifiers have in BiGG, VMH, KEGG or MetaCyc, so a group may be only a fragment of its pathway.

1. 5 carboxymethyl 2 hydroxymuconate delta isomerase, EC 5.3.3.10
   5-Carboxymethyl-2-hydroxymuconate => 5-Carboxy-2-oxohept-3-enedioate  (cytosol)

2. 2-hydroxyhepta-2,4-diene-1,7-dioate isomerase
   2-Hydroxyhepta-2-4-dienedioate <=> 2-Oxohept-3-ene-1,7-dioate  (cytosol)
   Genes: WP_027461597.1 or WP_027462197.1

3. 2-oxo-hept-3-ene-1,7-dioate hydratase, EC 4.2.1.-
   H2O + 2-Oxohept-3-ene-1,7-dioate => 2,4-Dihydroxyhept-2-enedioate  (cytosol)
   Genes: WP_027462190.1